MapMan bin: protein > synthesis > ribosomal protein > eukaryotic > 60S subunit > L36A;protein > synthesis > ribosomal protein > eukaryotic
Species: Chlamydomonas reinhardtii
Database: MapMan bin assignment (MapMan 3, JGI v5.5)
Parent bin: protein > synthesis > ribosomal protein > eukaryotic > 60S subunit > L36A;protein > synthesis > ribosomal protein
Child terms with annotated genes: protein > synthesis > ribosomal protein > eukaryotic > 60S subunit > L36A;protein > synthesis > ribosomal protein > eukaryotic > 60S subunit (1)

protein > synthesis > ribosomal protein > eukaryotic > 60S subunit > L36A;protein > synthesis > ribosomal protein > eukaryotic > 60S subunit (1):
CHLRE_06g310700v5
